Pathway: Arginine and proline metabolism - Lacrimispora sinapis
KEGG pathway lsia00330
Organism: Lacrimispora sinapis (Prokaryotes > Bacteria > Clostridia > Lacrimispora)
Derived from the reference map by orthology, which does not show that the pathway is active here.
Only part of this genome's gene assignments is listed here.
Class: Metabolism > Amino acid metabolism

Proline biosynthesis, glutamate => proline (module M00015, complete in this genome):
Step 1: L-Glutamate => L-Glutamyl 5-phosphate. ATP + L-Glutamate <=> ADP + L-Glutamyl 5-phosphate (R00239, EC 2.7.2.11). Catalysed by glutamate 5-kinase: proB (VIG27_08430).
Step 2: L-Glutamyl 5-phosphate => L-Glutamate 5-semialdehyde. Reaction R03313.
Step 3: L-Glutamate 5-semialdehyde <=> (S)-1-Pyrroline-5-carboxylate. L-Glutamate 5-semialdehyde <=> (S)-1-Pyrroline-5-carboxylate + H2O (R03314). Non-enzymatic.
Step 4: (S)-1-Pyrroline-5-carboxylate <=> L-Proline. L-Proline + NADP+ <=> (S)-1-Pyrroline-5-carboxylate + NADPH + H+ (R01251, EC 1.5.1.2). Catalysed by pyrroline-5-carboxylate reductase: proC (VIG27_14020).

Further reactions:
S-Adenosylmethioninamine + Putrescine => Spermidine. S-Adenosylmethioninamine + Putrescine <=> 5'-Methylthioadenosine + Spermidine (R01920, EC 2.5.1.16). Catalysed by spermidine synthase: speE (VIG27_01755).
N4-Acetylaminobutanal => 4-Acetamidobutanoate. N4-Acetylaminobutanal + NAD+ + H2O <=> 4-Acetamidobutanoate + NADH + H+ (R05050, EC 1.2.1.3). Catalysed by aldehyde dehydrogenase (NAD+): VIG27_16470.
(S)-1-Pyrroline-5-carboxylate <=> L-Proline. L-Proline + NAD+ <=> (S)-1-Pyrroline-5-carboxylate + NADH + H+ (R01248, EC 1.5.1.2). Catalysed by pyrroline-5-carboxylate reductase: proC.
Agmatine => N-Carbamoylputrescine. Agmatine + H2O <=> N-Carbamoylputrescine + Ammonia (R01416, EC 3.5.3.12). Catalysed by agmatine deiminase: aguA (VIG27_01770), aguA (VIG27_02860).
4-Aminobutyraldehyde => 4-Aminobutanoate. 4-Aminobutyraldehyde + NADP+ + H2O <=> 4-Aminobutanoate + NADPH + H+ (R01986, EC 1.2.1.3). Catalysed by aldehyde dehydrogenase (NAD+): VIG27_16470.
4-Aminobutyraldehyde => 4-Aminobutanoate. 4-Aminobutyraldehyde + NAD+ + H2O <=> 4-Aminobutanoate + NADH + H+ (R02549, EC 1.2.1.3). Catalysed by aldehyde dehydrogenase (NAD+): VIG27_16470.
N1-[(S)-3-amino-3-carboxypropyl]agmatine => N1-(3-Aminopropyl)agmatine. N1-[(S)-3-amino-3-carboxypropyl]agmatine <=> N1-(3-Aminopropyl)agmatine + CO2 (R13284, EC 4.1.1.127). Catalysed by carboxyaminopropylagmatine decarboxylase: nspC (VIG27_01765).
N-Methylhydantoin <=> N-Carbamoylsarcosine. ATP + N-Methylhydantoin + 2 H2O <=> ADP + Orthophosphate + N-Carbamoylsarcosine (R03187, EC 3.5.2.14). Catalysed by N-methylhydantoinase A: VIG27_16455.
L-1-Pyrroline-3-hydroxy-5-carboxylate => Hydroxyproline. Hydroxyproline + NAD+ <=> L-1-Pyrroline-3-hydroxy-5-carboxylate + NADH + H+ (R03291, EC 1.5.1.2). Catalysed by pyrroline-5-carboxylate reductase: proC.
L-1-Pyrroline-3-hydroxy-5-carboxylate => Hydroxyproline. Hydroxyproline + NADP+ <=> L-1-Pyrroline-3-hydroxy-5-carboxylate + NADPH + H+ (R03293, EC 1.5.1.2). Catalysed by pyrroline-5-carboxylate reductase: proC.

Modules complete in this genome:
Proline biosynthesis, glutamate => proline (M00015)
